# Taurine and hypotaurine metabolism - Xenorhabdus poinarii
KEGG pathway xpo00430
Organism: Xenorhabdus poinarii (Prokaryotes > Bacteria > Enterobacteria > Xenorhabdus)
Projected from a reference pathway through KEGG orthologs, so not all of it need apply to this organism.
Class: Metabolism > Metabolism of other amino acids

Phosphate acetyltransferase-acetate kinase pathway, acetyl-CoA => acetate (module M00579, complete in this genome):
1. Acetyl-CoA <=> Acetyl phosphate. Acetyl-CoA + Orthophosphate <=> CoA + Acetyl phosphate (R00230, EC 2.3.1.8). Catalysed by phosphate acetyltransferase: pta (XPG1_1223).
2. Acetyl phosphate <=> Acetate. ATP + Acetate <=> ADP + Acetyl phosphate (R00315, EC 2.7.2.1). Catalysed by acetate kinase: ackA (XPG1_1224).

Further reactions:
L-Cysteate => Taurine. L-Cysteate <=> Taurine + CO2 (R01682, EC 4.1.1.15). Catalysed by glutamate decarboxylase: XPG1_1925.
Taurine => 5-L-Glutamyl-taurine. (5-L-Glutamyl)-peptide + Taurine <=> Peptide + 5-L-Glutamyl-taurine (R01687, EC 2.3.2.2). Catalysed by gamma-glutamyltranspeptidase / glutathione hydrolase: ggt (XPG1_0422).
3-Sulfino-L-alanine => Hypotaurine. 3-Sulfino-L-alanine <=> Hypotaurine + CO2 (R02466, EC 4.1.1.15). Catalysed by glutamate decarboxylase: XPG1_1925.

Modules complete in this genome:
Phosphate acetyltransferase-acetate kinase pathway, acetyl-CoA => acetate (M00579)
